# Vancomycin resistance - Priestia flexa
KEGG pathway bfx01502
Organism: Priestia flexa (Prokaryotes > Bacteria > Bacilli > Priestia)
Genes are placed on KEGG's reference pathway by orthology. The organism may not use every step.
Class: Human Diseases > Drug resistance: antimicrobial

Vancomycin (VCM) is a glycopeptide antibiotic agent that inhibits the synthesis of peptidolgycan in the production of bacterial cell walls. It is active in most Gram-positive bacteria and acts by binding to the D-Ala-D-Ala C-terminus of pentapeptide, thus blocking the addition of subunits to the peptidoglycan backbone. The resistance to VCM was first described among enterococci in the late 1980s in Europe. Subsequently, vancomycin-resistant enteococci (VRE) have been observed in many countries. The genes encoding resistance are carried on plasmids that can tranfer themselves from cell to cell and on tranponsons that can jump from plamids to the chromosome. Up to now, at least six resistance operon types are characterized, namely VanA, VanB, VanC, VanD, VanE and VanG. The VanA and VanB operons are detected on plasmids or in the chromosome, whereas the rest are found in the chromosome. In addition, Streptomyces, which is non-pathogenic, non-glycopeptide-producing actinomycete, also shows high-level resistance to VCM. In Streptomyces, novel genes (vanK and vanJ) are characterized with no counterparts found in the resistance clusters of pathogenic bacteria. The expression of vancomycin resistance pathway is induced by the VanS-VanR two component system, and D-Ala-D-Lac or D-Ala-D-Ser dipsipeptides are formed in place of D-Ala-D-Ala dipeptide. Thus, VCM cannot bind to pentadepsipeptide[D-Lac] or pentadepsipeptide[D-Ser]. The D-Ala-D-Lac variation shows high levels of resistance to VCM, especially in VanA type, wheras the D-Ala-D-Ser variation shows low levels of resistance. The modified pepidoglycan can interact with cross-linking enzymes (PBPs), thus cell wall is successfully formed.

Genes
* BC359_19995: D-alanine--D-alanine ligase A [K01921; EC 6.3.2.4]
* BC359_19960: alanine racemase [K01775; EC 5.1.1.1]
* BC359_19990: UDP-N-acetylmuramoyl-tripeptide--D-alanyl-D-alanine ligase [K01929; EC 6.3.2.10]
* BC359_06340: phospho-N-acetylmuramoyl-pentapeptide-transferase [K01000; EC 2.7.8.13]
